L-leucine biosynthesis in Novimethylophilus kurashikiensis

Class: Amino-acid biosynthesis. Proteins placed by automatic annotation (unreviewed entries).

Sub-pathway: L-leucine from 3-methyl-2-oxobutanoate
Step 1 of 4: 2-isopropylmalate synthase (EC 2.3.3.13). Genes: leuA (NMK_2984, A0A2R5FCT9)
  3-methyl-2-oxobutanoate + acetyl-CoA + H2O = (2S)-2-isopropylmalate + CoA + H(+) [RHEA:21524]
Step 2 of 4: 3-isopropylmalate dehydratase (EC 4.2.1.33). Genes: leuD (NMK_2713, A0A2R5FA56), leuC (NMK_2711, A0A2R5FC29)
  (2R,3S)-3-isopropylmalate = (2S)-2-isopropylmalate [RHEA:32287]
Step 3 of 4: 3-isopropylmalate dehydrogenase (EC 1.1.1.85). Genes: leuB (NMK_2714, A0A2R5FFE7)
  (2R,3S)-3-isopropylmalate + NAD(+) = 4-methyl-2-oxopentanoate + CO2 + NADH [RHEA:32271]
Step 4 of 4: branched-chain-amino-acid transaminase (EC 2.6.1.42). Genes: ilvE (NMK_3130, A0A2R5FHC1)
  L-valine + 2-oxoglutarate = 3-methyl-2-oxobutanoate + L-glutamate [RHEA:24813]
  L-leucine + 2-oxoglutarate = 4-methyl-2-oxopentanoate + L-glutamate [RHEA:18321]
  L-isoleucine + 2-oxoglutarate = (S)-3-methyl-2-oxopentanoate + L-glutamate [RHEA:24801]
